# Medtr7g010210 targets (part 2 of 2)

Organism: Medicago truncatula
Source: PlantRegMap
Method: promoter scan with the factor's binding motif, no further support

Genes with the motif in their promoter, continued:
Medtr1g094650, Medtr3g050903, Medtr8g028655, Medtr5g043705, Medtr8g028900, Medtr2g105110, Medtr6g003980, Medtr5g033460, Medtr0535s0060, Medtr7g039810, Medtr0081s0060, Medtr7g078120, Medtr8g054260, Medtr5g097370, Medtr3g070810, Medtr1g096820, Medtr4g086165, Medtr1g080040, Medtr2g035290, Medtr7g451470, Medtr2g005730, Medtr6g015330, Medtr2g045700, Medtr2g104630, Medtr1g023470,
Medtr3g022930, Medtr7g101910, Medtr7g446510, Medtr5g023880, Medtr8g087763, Medtr7g451410, Medtr3g498795, Medtr7g052170, Medtr8g036020, Medtr4g134400, Medtr3g452180, Medtr8g056020, Medtr7g076820, Medtr3g088620, Medtr3g062730, Medtr5g038930, Medtr4g134240, Medtr7g094160, Medtr4g037645, Medtr7g110090, Medtr6g087620, Medtr7g099680, Medtr1g045440, Medtr1g010090, Medtr0555s0020,
Medtr4g106810, Medtr4g050410, Medtr7g050560, Medtr4g134790, Medtr8g031250, Medtr3g101030, Medtr4g094520, Medtr3g108100, Medtr4g013220, Medtr2g006120, Medtr1g013600, Medtr4g129190, Medtr6g013950, Medtr4g061700, Medtr7g113850, Medtr7g111310, Medtr1g492840, Medtr1g106945, Medtr3g005410, Medtr2g098315, Medtr5g094830, Medtr1g015275, Medtr5g081120, Medtr4g122750, Medtr5g073470,
Medtr4g133740, Medtr8g088720, Medtr1g040210, Medtr5g059475, Medtr4g009693, Medtr5g054800, Medtr6g048300, Medtr8g011580, Medtr1g068630, Medtr3g069840, Medtr4g120150, Medtr1g077550, Medtr3g101900, Medtr6g074590, Medtr4g059720, Medtr8g016030, Medtr4g106750, Medtr8g107380, Medtr7g451760, Medtr6g061230, Medtr8g073380, Medtr1g008575, Medtr2g048855, Medtr7g117595, Medtr3g080010,
Medtr2g027670, Medtr2g090820, Medtr1g052535, Medtr7g094170, Medtr2g070250, Medtr7g080020, Medtr4g127740, Medtr7g014410, Medtr8g038240, Medtr1g476030, Medtr3g022400, Medtr2g070050, Medtr7g098160, Medtr3g102420, Medtr4g118420, Medtr6g091930, Medtr1g026460, Medtr2g030610, Medtr3g101390, Medtr4g036880, Medtr1g026970, Medtr4g033295, Medtr8g090310, Medtr5g025230, Medtr1g067040,
Medtr3g035810, Medtr6g061240, Medtr4g069250, Medtr6g015885, Medtr1g097320, Medtr8g432540, Medtr8g104870, Medtr3g087910, Medtr4g075355, Medtr8g102470, Medtr3g450780, Medtr2g028870, Medtr0168s0100, Medtr0566s0010, Medtr6g464500, Medtr7g083730, Medtr3g082050, Medtr3g071320, Medtr8g069360, Medtr8g058280, Medtr1g067260, Medtr8g011280, Medtr3g074750, Medtr7g077015, Medtr7g039520,
Medtr5g037030, Medtr6g006260, Medtr7g027990, Medtr4g094420, Medtr4g125690, Medtr0766s0010, Medtr5g081870, Medtr7g444780, Medtr2g090190, Medtr5g095970, Medtr4g120810, Medtr7g006475, Medtr5g036230, Medtr4g037530, Medtr1g083710, Medtr2g098155, Medtr8g028325, Medtr5g024420, Medtr8g079780, Medtr7g098020, Medtr5g074255, Medtr4g068990, Medtr6g036570, Medtr1g041625, Medtr1g050140,
Medtr1g039780, Medtr6g471100, Medtr4g067180, Medtr1g100820, Medtr8g056140, Medtr8g046240, Medtr6g074835, Medtr1g027440, Medtr8g446490, Medtr4g428370, Medtr4g133250, Medtr3g095640, Medtr6g478010, Medtr2g438330, Medtr8g042690, Medtr8g080960, Medtr3g066170, Medtr6g003970, Medtr3g086770, Medtr5g059573, Medtr3g456060, Medtr3g010220, Medtr8g075830, Medtr8g106110, Medtr6g079500,
Medtr1286s0010, Medtr5g045200, Medtr1g029580, Medtr3g050860, Medtr5g027030, Medtr5g025030, Medtr5g094910, Medtr7g024140, Medtr5g062240, Medtr1g022060, Medtr8g009470, Medtr2g088220, Medtr0260s0030, Medtr5g019160, Medtr5g007640, Medtr6g045427, Medtr3g072340, Medtr5g007635, Medtr4g131110, Medtr5g089190, Medtr5g049420, Medtr8g102467, Medtr1g081660, Medtr6g044390, Medtr7g071710,
Medtr4g087965, Medtr2g104070, Medtr2g013960, Medtr3g116870, Medtr4g005360, Medtr8g083300, Medtr2g034330, Medtr3g047410, Medtr5g093000, Medtr5g056140, Medtr2g103740, Medtr2g038160, Medtr8g016530, Medtr7g061130, Medtr6g011330, Medtr1g079520, Medtr3g436690, Medtr1g046210, Medtr4g009630, Medtr3g085720, Medtr7g113650, Medtr5g029430, Medtr6g077860, Medtr4g094900, Medtr3g034990,
Medtr7g023890, Medtr5g049740, Medtr5g099170, Medtr1g034430, Medtr5g087730, Medtr2g097830, Medtr2g022980, Medtr0096s0020, Medtr1g035670, Medtr1g070395, Medtr1g084740, Medtr1g107350, Medtr7g077940, Medtr5g091840, Medtr1g066720, Medtr4g065430, Medtr3g032560, Medtr5g037420, Medtr3g451710, Medtr3g014608, Medtr5g073880, Medtr3g094280, Medtr4g050330, Medtr0009s0190, Medtr3g435050,
Medtr2g083810, Medtr7g114210, Medtr1004s0010, Medtr1g044605, Medtr7g021620, Medtr1g025480, Medtr5g009830, Medtr7g086830, Medtr5g006060, Medtr3g106260, Medtr2g010870, Medtr5g080750, Medtr2g100390, Medtr4g086740, Medtr3g062000, Medtr8g046580, Medtr2g007010, Medtr4g070340, Medtr2g061630, Medtr1g080300, Medtr8g105150, Medtr4g037670, Medtr2g103000, Medtr1g050388, Medtr4g095630,
Medtr2g079630, Medtr2g008990, Medtr6g084140, Medtr4g060433, Medtr1g026700, Medtr3g056695, Medtr2g048920, Medtr6g078190, Medtr4g033025, Medtr1g035090, Medtr1g079770, Medtr8g027730, Medtr4g014670, Medtr3g106750, Medtr0064s0060, Medtr3g056685, Medtr3g009540, Medtr5g098180, Medtr4g094718, Medtr8g023940, Medtr2g030020, Medtr8g044020, Medtr1g010230, Medtr2g009710, Medtr5g021380,
Medtr0214s0040, Medtr3g021350, Medtr7g105520, Medtr3g100080, Medtr5g025340, Medtr8g085840, Medtr4g065047, Medtr5g012850, Medtr3g116440, Medtr5g028560, Medtr6g060673, Medtr1g114460, Medtr0912s0020, Medtr8g093570, Medtr3g449530, Medtr5g086350, Medtr2g075640, Medtr5g070320, Medtr1g073920, Medtr5g038110, Medtr3g103440, Medtr7g047560, Medtr8g041950, Medtr5g042115, Medtr7g057340,
Medtr7g093015, Medtr2g020190, Medtr8g086400, Medtr2g099780, Medtr8g088450, Medtr2g070230, Medtr3g007950, Medtr3g094800, Medtr6g081890, Medtr7g063490, Medtr7g445270, Medtr4g059830, Medtr6g078355, Medtr5g087630, Medtr7g019190, Medtr6g061560, Medtr8g012905, Medtr5g010830, Medtr7g050520, Medtr4g036525, Medtr5g087450, Medtr5g083760, Medtr3g013860, Medtr2g436150, Medtr3g079240,
Medtr1g081570, Medtr4g094528, Medtr3g064940, Medtr1g112310, Medtr3g448790, Medtr1g102600, Medtr2g058470, Medtr1g021570, Medtr7g068350, Medtr3g054220, Medtr1g115185, Medtr1g044670, Medtr3g024240, Medtr1g096240, Medtr3g077090, Medtr1g082270, Medtr2g058640, Medtr7g081785, Medtr1g050538, Medtr4g102880, Medtr6g015595, Medtr2g030210, Medtr8g068000, Medtr1g013840, Medtr3g011200,
Medtr0014s0310, Medtr1g054935, Medtr3g088515, Medtr4g057515, Medtr2g006770, Medtr4g102650, Medtr3g055460, Medtr7g047540, Medtr5g055410, Medtr3g072480, Medtr4g068400, Medtr7g028885, Medtr2g103313, Medtr3g118370, Medtr4g079510, Medtr6g004810, Medtr7g083890, Medtr1g079180, Medtr8g089320, Medtr1g054605, Medtr2g098880, Medtr4g125330, Medtr7g082680, Medtr1253s0010, Medtr2g066810,
Medtr3g014200, Medtr8g465780, Medtr3g081480, Medtr4g073700, Medtr1g031105, Medtr5g023870, Medtr4g034100, Medtr4g019370, Medtr7g038710, Medtr7g071790, Medtr0438s0020, Medtr7g032985, Medtr5g069620, Medtr8g012865, Medtr3g098280, Medtr3g102180, Medtr4g105070, Medtr4g119670, Medtr2g063620, Medtr4g028270, Medtr4g079330, Medtr5g013050, Medtr7g010700, Medtr1g105605, Medtr2g025977,
Medtr1g051360, Medtr4g105700, Medtr3g055390, Medtr8g064120, Medtr3g034540, Medtr4g049730, Medtr1g078090, Medtr2g065730, Medtr7g032910, Medtr1g107440, Medtr6g060845, Medtr2g010380, Medtr3g008250, Medtr4g011860, Medtr7g406770, Medtr0176s0050, Medtr1g109400, Medtr5g071450, Medtr5g095690, Medtr4g100500, Medtr1g018300, Medtr5g035060, Medtr5g044720, Medtr5g042300, Medtr4g114940,
Medtr4g009470, Medtr6g059310, Medtr4g063285, Medtr7g068890, Medtr2g080980, Medtr1g069370, Medtr6g048880, Medtr7g100120, Medtr6g074030, Medtr3g014760, Medtr3g109430, Medtr4g090620, Medtr8g027335, Medtr1g069085, Medtr4g037420, Medtr2g014785, Medtr4g067260, Medtr6g045317, Medtr4g028360, Medtr5g013783, Medtr5g064150, Medtr2g055210, Medtr5g004990, Medtr5g075840, Medtr4g088005,
Medtr3g071620, Medtr1g093070, Medtr1g089830, Medtr1g014080, Medtr0938s0010, Medtr3g085560, Medtr8g042940, Medtr4g077773, Medtr6g027000, Medtr4g122920, Medtr0054s0020, Medtr1g102810, Medtr3g048580, Medtr1g056860, Medtr4g061690, Medtr2g066205, Medtr1g083580, Medtr7g407080, Medtr4g085820, Medtr4g107400, Medtr1g038885, Medtr5g036870, Medtr8g465860, Medtr5g011060, Medtr7g086790,
Medtr3g053110, Medtr1g028570, Medtr1g015677, Medtr3g073800, Medtr2g055280, Medtr1g062200, Medtr8g099045, Medtr5g011250, Medtr4g007360, Medtr7g074100, Medtr3g023110, Medtr4g119680, Medtr3g089977, Medtr1g013030, Medtr2g042610, Medtr1g009420, Medtr5g055310, Medtr5g078620, Medtr8g055930, Medtr5g027020, Medtr7g052220, Medtr0008s0430, Medtr2g008840, Medtr1g046550, Medtr5g084823,
Medtr4g031780, Medtr2g035230, Medtr2g071840, Medtr7g083520, Medtr6g060670, Medtr6g049230, Medtr1g054385, Medtr1g075470, Medtr4g035870, Medtr1g016760, Medtr4g091950, Medtr2g055750, Medtr8g028665, Medtr1g104740, Medtr1g081190, Medtr5g063315, Medtr8g061130, Medtr1g079940, Medtr1g086500, Medtr5g043610, Medtr5g034840, Medtr1g083600, Medtr6g037080, Medtr4g109770, Medtr5g093140,
Medtr5g034970, Medtr4g104870, Medtr2g007880, Medtr6g464160, Medtr5g071945, Medtr8g465140, Medtr8g080210, Medtr7g069700, Medtr8g077150, Medtr1g048060, Medtr4g119450, Medtr4g005510, Medtr2g012910, Medtr6g471550, Medtr3g100440, Medtr6g015655, Medtr7g094650, Medtr8g099765, Medtr1g068945, Medtr8g078150, Medtr5g084410, Medtr7g033445, Medtr4g032925, Medtr5g459430, Medtr7g451000,
Medtr3g088435, Medtr6g049280, Medtr3g072830, Medtr2g014845, Medtr6g079780, Medtr5g084330, Medtr8g091840, Medtr1g101960, Medtr4g113900, Medtr4g021820, Medtr3g082580, Medtr8g469510, Medtr6g060860, Medtr5g040570, Medtr7g106050, Medtr1g031110, Medtr1g019770, Medtr7g086370, Medtr6g044010, Medtr1g046010, Medtr1g046870, Medtr2g026575, Medtr8g024340, Medtr5g025810, Medtr4g133945,
Medtr7g070790, Medtr4g097800, Medtr5g006640, Medtr1325s0010, Medtr6g079890, Medtr4g099510, Medtr4g065670, Medtr4g007880, Medtr2g029945, Medtr4g035550, Medtr6g465470, Medtr7g091420, Medtr5g083690, Medtr5g044090, Medtr6g047880, Medtr7g083210, Medtr3g052430, Medtr7g007340, Medtr4g037255, Medtr8g010090, Medtr1g076050, Medtr7g103020, Medtr8g446840, Medtr4g070335, Medtr6g068930,
Medtr8g079840, Medtr5g018370, Medtr2g060350, Medtr8g007380, Medtr2g065550, Medtr5g020000, Medtr5g084310, Medtr6g088515, Medtr1g100355, Medtr3g073660, Medtr1g087380, Medtr8g409330, Medtr4g014590, Medtr2g081920, Medtr4g094532, Medtr4g117890, Medtr2g040840, Medtr7g102600, Medtr4g009090, Medtr8g089610, Medtr2g039140, Medtr8g099220, Medtr6g406210, Medtr7g006400, Medtr1g023330,
Medtr5g012860, Medtr5g024050, Medtr6g055230, Medtr3g089100, Medtr6g034675, Medtr4g073230, Medtr3g093790, Medtr1065s0010, Medtr3g062880, Medtr6g092870, Medtr5g022220, Medtr4g104430, Medtr1g099320, Medtr4g036590, Medtr2g043710, Medtr2g094750, Medtr8g021010, Medtr4g123440, Medtr7g060760, Medtr6g084200, Medtr5g089820, Medtr4g098500, Medtr5g046995, Medtr4g082315, Medtr5g008330,
Medtr2g090645, Medtr3g040540, Medtr4g037495, Medtr3g100570, Medtr4g057580, Medtr0792s0030, Medtr0368s0010, Medtr7g067030, Medtr4g087935, Medtr7g050450, Medtr3g109070, Medtr3g058230, Medtr4g068770, Medtr4g435328, Medtr5g464420, Medtr1g044190, Medtr1g114610, Medtr7g081645, Medtr2g035580, Medtr4g076870, Medtr4g086020, Medtr4g122060, Medtr4g016630, Medtr8g088470, Medtr2g070470,
Medtr5g067700, Medtr8g091420, Medtr4g114920, Medtr1g029550, Medtr2g059060, Medtr1g114560, Medtr8g017100, Medtr2g094710, Medtr4g105630, Medtr7g025070, Medtr0171s0020, Medtr0070s0070, Medtr1g073570, Medtr5g028610, Medtr8g046730, Medtr1g011730, Medtr8g028425, Medtr3g109330, Medtr1g021875, Medtr6g033340, Medtr1g027520, Medtr4g119250, Medtr6g466020, Medtr5g005550, Medtr1g108580,
Medtr5g068650, Medtr7g021260, Medtr3g101040, Medtr1g027610, Medtr4g010590, Medtr6g015890, Medtr8g030737, Medtr5g029750, Medtr1g054655, Medtr4g107200, Medtr1g116875, Medtr6g066120, Medtr8g432630, Medtr4g026080, Medtr2g090125, Medtr0202s0040, Medtr2g064460, Medtr8g068510, Medtr4g082810, Medtr3g093470, Medtr5g073960, Medtr8g471160, Medtr2g031660, Medtr5g076525, Medtr6g024090,
Medtr8g096540, Medtr2g081805, Medtr3g023410, Medtr3g101635, Medtr2g069463, Medtr6g090470, Medtr3g098950, Medtr8g064850, Medtr6g021940, Medtr1g108890, Medtr1g056710, Medtr5g047870, Medtr1g015650, Medtr4g118370, Medtr4g008420, Medtr2g438800, Medtr5g029090, Medtr1g099600, Medtr7g083900, Medtr5g035500, Medtr4g085880, Medtr3g078590, Medtr7g056383, Medtr2g028350, Medtr8g068590,
Medtr7g033120, Medtr8g009180, Medtr6g013250, Medtr1g050520, Medtr2g017760, Medtr1g067290, Medtr3g053390, Medtr0254s0030, Medtr5g089460, Medtr2g032870, Medtr3g014080, Medtr5g022650, Medtr6g005260, Medtr8g031000, Medtr7g079230, Medtr8g090320, Medtr6g053030, Medtr0041s0100, Medtr3g105375, Medtr2g072210, Medtr7g014960, Medtr0041s0130, Medtr8g104420, Medtr7g087960, Medtr7g087760,
Medtr3g053790, Medtr6g023250, Medtr5g036265, Medtr2g023190, Medtr1g023995, Medtr8g089342, Medtr0197s0010, Medtr4g077650, Medtr4g072340, Medtr3g115220, Medtr6g048110, Medtr8g073875, Medtr3g077050, Medtr0961s0020, Medtr7g009770, Medtr8g039260, Medtr3g088970, Medtr4g081530, Medtr1g097140, Medtr1g079470, Medtr2g025710, Medtr7g071340, Medtr5g095955, Medtr8g092870, Medtr4g071455,
Medtr3g018920, Medtr1g107475, Medtr8g037220, Medtr1g021540, Medtr3g020590, Medtr6g078920, Medtr1g069165, Medtr2g082940, Medtr1g090690, Medtr6g057750, Medtr4g006520, Medtr8g095480, Medtr3g107610, Medtr6g043890, Medtr0062s0090, Medtr5g040120, Medtr0082s0140, Medtr2g010580, Medtr7g101395, Medtr8g014740, Medtr7g096070, Medtr3g107820, Medtr2g020480, Medtr3g087010, Medtr4g036695,
Medtr2g037075, Medtr3g102620, Medtr3g011280, Medtr5g043215, Medtr0018s0300, Medtr3g054960, Medtr8g103245, Medtr6g011480, Medtr7g057780, Medtr3g071580, Medtr1g016080, Medtr3g069030, Medtr6g024095, Medtr8g026690, Medtr3g111095, Medtr7g029400, Medtr5g044660, Medtr3g025360, Medtr7g104905, Medtr5g053935, Medtr5g007670, Medtr7g052690, Medtr7g111780, Medtr2g070160, Medtr3g053410,
Medtr4g059730, Medtr2g461720, Medtr7g021380, Medtr2g007943, Medtr8g470070, Medtr8g023320, Medtr4g082140, Medtr1g017940, Medtr2g105770, Medtr1g101680, Medtr5g010630, Medtr4g128720, Medtr8g468480, Medtr4g036270, Medtr1g076100, Medtr8g079570, Medtr5g096597, Medtr2g101900, Medtr1g108660, Medtr2g089425, Medtr7g012780, Medtr8g076870, Medtr5g023130, Medtr3g068060, Medtr7g080310,
Medtr7g105440, Medtr2g078810, Medtr1g115260, Medtr5g046930, Medtr3g083760, Medtr2g040375, Medtr1g022485, Medtr6g044790, Medtr4g103340, Medtr4g010220, Medtr5g024360, Medtr4g068420, Medtr5g030700, Medtr8g009500, Medtr4g008310, Medtr4g050190, Medtr8g079590, Medtr8g006010, Medtr1g040200, Medtr5g084070, Medtr1g015570, Medtr1240s0010, Medtr8g064910, Medtr6g037520, Medtr0095s0180,
Medtr8g091995, Medtr4g131330, Medtr5g017700, Medtr3g082090, Medtr7g067940, Medtr5g034790, Medtr8g432680, Medtr3g048040, Medtr5g035810, Medtr7g082360, Medtr5g033450, Medtr4g125055, Medtr1454s0010, Medtr3g016270, Medtr4g014550, Medtr4g062050, Medtr2g020530, Medtr2g102227, Medtr8g060470, Medtr4g073530, Medtr1307s0010, Medtr8g018890, Medtr1g069805, Medtr6g068780, Medtr5g078835,
Medtr1g050895, Medtr4g008640, Medtr5g080880, Medtr1g095880, Medtr8g063620, Medtr4g056410, Medtr1g105710, Medtr0271s0060, Medtr3g010350, Medtr3g099460, Medtr1g105630, Medtr6g463700, Medtr2g042710, Medtr7g022750, Medtr1g085650, Medtr2g075730, Medtr7g098300, Medtr8g042660, Medtr5g033210, Medtr5g021100, Medtr4g115050, Medtr3g048220, Medtr0163s0050, Medtr5g012000, Medtr4g093070,
Medtr5g089765, Medtr8g463980, Medtr5g022450, Medtr8g038125, Medtr1g105715, Medtr1g116580, Medtr5g078250, Medtr2g086380, Medtr3g014530, Medtr5g024060, Medtr4g112420, Medtr4g083100, Medtr5g018000, Medtr6g033355, Medtr3g110750, Medtr4g088240, Medtr2g007470, Medtr8g012685, Medtr2g076500, Medtr1g047220, Medtr6g059930, Medtr5g032080, Medtr5g030420, Medtr8g106020, Medtr1g064160,
Medtr3g096800, Medtr5g011840, Medtr3g064900, Medtr3g096250, Medtr3g105080, Medtr5g007350, Medtr4g116273, Medtr8g092630, Medtr5g045700, Medtr2g088740, Medtr0048s0020, Medtr4g088765, Medtr3g022300, Medtr3g026903, Medtr4g103580, Medtr3g040440, Medtr0795s0030, Medtr8g080380, Medtr1g054965, Medtr0055s0100, Medtr1g108720, Medtr2g036260, Medtr8g442260, Medtr3g108020, Medtr1g048490,
Medtr6g051975, Medtr8g010110, Medtr1g039270, Medtr3g073900, Medtr1g108840, Medtr8g017160, Medtr6g053420, Medtr0008s0180, Medtr7g406760, Medtr1g077170, Medtr4g085100, Medtr7g078390, Medtr5g053930, Medtr3g117720, Medtr6g464700, Medtr5g038740, Medtr5g029480, Medtr4g070500, Medtr4g060580, Medtr6g052020, Medtr4g035630, Medtr5g075000, Medtr7g029080, Medtr3g047450, Medtr0151s0010,
Medtr8g028220, Medtr1g108620, Medtr4g058025, Medtr8g044170, Medtr3g012500, Medtr5g016690, Medtr8g066900, Medtr3g071010, Medtr5g072080, Medtr1g108730, Medtr2g039645, Medtr8g107420, Medtr2g036240, Medtr3g100400, Medtr4g029310, Medtr3g021060, Medtr7g045802, Medtr3g467670, Medtr2g445130, Medtr1g115380, Medtr5g091100, Medtr3g008840, Medtr1g051365, Medtr1g039020, Medtr3g450200,
Medtr4g034060, Medtr1g088920, Medtr8g014260, Medtr1g116050, Medtr2g031880, Medtr8g040060, Medtr4g091090, Medtr8g079030, Medtr6g072515, Medtr1g089960, Medtr2g039160, Medtr4g129065, Medtr7g025650, Medtr8g079550, Medtr5g025250, Medtr0115s0050, Medtr7g017425, Medtr3g463910, Medtr7g094600, Medtr1g075600, Medtr4g077190, Medtr1g097240, Medtr4g130570, Medtr8g076320, Medtr6g038630,
Medtr2g065830, Medtr6g008410, Medtr4g130510, Medtr5g072970, Medtr5g009540, Medtr5g035030, Medtr7g032790, Medtr7g010220, Medtr5g019170, Medtr3g437460, Medtr1g059720, Medtr1g084660, Medtr2g069690, Medtr3g067795, Medtr1g066620, Medtr0217s0070, Medtr3g063220, Medtr5g094310, Medtr2g048200, Medtr8g039400, Medtr4g065405, Medtr8g092465, Medtr4g079160, Medtr7g101340, Medtr5g092010,
Medtr1g110110, Medtr8g056180, Medtr6g052215, Medtr3g078430, Medtr5g086900, Medtr1g033910, Medtr3g095060, Medtr2g064710, Medtr4g014430, Medtr2g056190, Medtr4g039945, Medtr8g105880, Medtr7g112070, Medtr5g082910, Medtr3g099325, Medtr8g027805, Medtr3g063980, Medtr3g064490, Medtr4g127980, Medtr4g051510, Medtr4g030810, Medtr1g115170, Medtr7g104915, Medtr5g040970, Medtr1g095450,
Medtr4g010310, Medtr3g055155, Medtr8g062030, Medtr2g039480, Medtr0715s0040, Medtr5g096050, Medtr1g081000, Medtr2g067150, Medtr8g461300, Medtr2g021150, Medtr5g045890, Medtr1g045880, Medtr4g071143, Medtr4g074070, Medtr4g006760, Medtr1g061870, Medtr7g031920, Medtr5g072825, Medtr1g077720, Medtr5g081720, Medtr5g027085, Medtr2g008930, Medtr2g086480, Medtr4g064480, Medtr5g023730,
Medtr4g109320, Medtr4g018900, Medtr5g058090, Medtr5g086410, Medtr4g016940, Medtr3g064310, Medtr8g073720, Medtr4g103785, Medtr1g006540, Medtr7g091490, Medtr1g044155, Medtr0012s0140, Medtr6g013970, Medtr1g036830, Medtr1g064190, Medtr3g110130, Medtr1g100767, Medtr0059s0100, Medtr6g052660, Medtr4g094868, Medtr5g090880, Medtr5g033850, Medtr7g109720, Medtr4g129165, Medtr2g040720,
Medtr1g021500, Medtr8g012120, Medtr3g110230, Medtr2g012800, Medtr8g011590, Medtr3g081310, Medtr3g016340, Medtr7g015050, Medtr2g103750, Medtr2g022560, Medtr2g096100, Medtr1g022050, Medtr0242s0030, Medtr4g084870, Medtr4g122950, Medtr7g061830, Medtr3g061390, Medtr1g055185, Medtr0057s0070, Medtr1g059700, Medtr3g114120, Medtr4g061670, Medtr5g063620, Medtr2g026875, Medtr2g026960,
Medtr7g053050, Medtr2g102420, Medtr6g017170, Medtr6g071070, Medtr3g095340, Medtr1g095890, Medtr1g082210, Medtr3g054040, Medtr3g022070, Medtr3g022230, Medtr2g098930, Medtr4g057487, Medtr5g038970, Medtr1g053260, Medtr7g014360, Medtr7g111890, Medtr1g016335, Medtr1g109170, Medtr8g067590, Medtr6g027800, Medtr0007s0390, Medtr2g030490, Medtr3g118310, Medtr1g060550, Medtr3g068180,
Medtr3g014030, Medtr3g100380, Medtr4g026180, Medtr5g022570, Medtr2g089320, Medtr7g012790, Medtr6g039100, Medtr4g080600, Medtr3g079750, Medtr5g464760, Medtr3g047900, Medtr2g007620, Medtr5g075880, Medtr4g050270, Medtr7g067365, Medtr4g083630
